DNA damage response > nucleotide excision repair (NER) > transcription-coupled nucleotide excision repair (TC-NER) > DNA repair protein (CSA)
Schrenkiella parvula, MapMan bin assignment (PLAZA 5.0)

Identifier: 14.6.2.1
Parent bin: DNA damage response > nucleotide excision repair (NER) > transcription-coupled nucleotide excision repair (TC-NER)

Genes assigned to this bin (1):
- Sp1g24040
